Rab23
Organism: Mus musculus (translated from human by orthology)
Evidence: text mining, prediction, high-throughput screens or automatic expansion of pathway diagrams; not curated as such by hand
Identifier: Q9D4I9

Text-mined or predicted regulation:
1. Transcription factors without a cited paper, each regulates transcription of Rab23: Cebpa, Egr1, Fos, Foxa1, Gata2, Stat1 [PAZAR, DoRothEA confidence D]; Ctcf [ARACNe-GTEx, PAZAR, DoRothEA confidence D]; E2f1 [HOCOMOCO, PAZAR, DoRothEA confidence C]